Organism: Pseudomonas cerasi. Proteins placed by automatic annotation (unreviewed entries).

Member: dTDP-4-dehydrorhamnose 3,5-epimerase (EC 5.1.3.13). Genes: rmlC (PL963_05144, A0A193SYB2)
  dTDP-4-dehydro-6-deoxy-alpha-D-glucose = dTDP-4-dehydro-beta-L-rhamnose [RHEA:16969]
Member: dTDP-4-dehydrorhamnose reductase (EC 1.1.1.133). Genes: rfbD (PL963_00394, A0A193SK91), PL963_04568 (A0A193SUN5)
  dTDP-beta-L-rhamnose + NADP(+) = dTDP-4-dehydro-beta-L-rhamnose + NADPH + H(+) [RHEA:21796]

Pathway: dTDP-L-rhamnose biosynthesis (carbohydrate biosynthesis) in Pseudomonas cerasi.
